Progesterone-mediated oocyte maturation - Oxyura jamaicensis (ruddy duck)
KEGG pathway oja04914
Organism: Oxyura jamaicensis (ruddy duck) (Eukaryotes > Animals > Birds > Anseriformes)
Genes are placed on KEGG's reference pathway by orthology. The organism may not use every step.
Only part of this genome's gene assignments is listed here.
Class: Organismal Systems > Endocrine system

Interactions and regulation (reference wiring, genes placed by orthology):
SPDYA activates CDK1.
Progesterone activates PGR.
PGR activates PIK3CA group (PIK3CA, PIK3CB, PIK3CD, PIK3R1, PIK3R2, 118170375 [PIK3R1_2_3]) and MAPK10 group (MAPK10, MAPK8, MAPK9, MAPK11, MAPK12, MAPK13, MAPK14).
GNAI2/GNAI1/118178392 [GNAI] inhibits ADCY1 group (ADCY1, ADCY2, ADCY3, ADCY5, ADCY7, ADCY8, ADCY9).
ADCY1 group is linked to PRKACB via 3',5'-Cyclic AMP.
MOS activates MAP2K1 by phosphorylation.
MAP2K1 activates MAPK1 by phosphorylation.
MAPK1 activates RPS6KA3 group (RPS6KA3, RPS6KA2, RPS6KA6, RPS6KA1) by phosphorylation.
RPS6KA3 group activates BUB1 by phosphorylation.
BUB1 acts indirectly on MAD2L1/MAD2L2.
MAD2L1/MAD2L2 inhibits FZR1.
FZR1 acts indirectly on ANAPC1 group (ANAPC1, ANAPC2, CDC27, ANAPC5, CDC16, ANAPC7, CDC23, ANAPC10, ANAPC11, CDC26, ANAPC13, ANAPC15).
PLK1 activates CDC25A by phosphorylation.
CDC25A activates CDK1 by dephosphorylation.
INS activates IGF1R.
IGF1R acts indirectly on PIK3CA group and KRAS.
KRAS activates BRAF/RAF1.
IGF1 activates IGF1R.

Genes:
PIK3CA (118171193): phosphatidylinositol-4,5-bisphosphate 3-kinase catalytic subunit alpha/beta/delta [K00922; EC 2.7.1.153]
PIK3CB (118171404): phosphatidylinositol-4,5-bisphosphate 3-kinase catalytic subunit alpha/beta/delta [K00922; EC 2.7.1.153]
PIK3CD (118177018): phosphatidylinositol-4,5-bisphosphate 3-kinase catalytic subunit alpha/beta/delta [K00922; EC 2.7.1.153]
CDK1 (118168788): cyclin-dependent kinase 1 [K02087; EC 2.7.11.22, 2.7.11.23]
BUB1 (118164239): checkpoint serine/threonine-protein kinase [K02178; EC 2.7.11.1]
MAD2L1 (118166974): mitotic spindle assembly checkpoint protein MAD2 [K02537]
CPEB2 (118165906): cytoplasmic polyadenylation element-binding protein [K02602]
CPEB3 (118168855): cytoplasmic polyadenylation element-binding protein [K02602]
CPEB1 (118172099): cytoplasmic polyadenylation element-binding protein [K02602]
CPEB4 (118173859): cytoplasmic polyadenylation element-binding protein [K02602]
PIK3R1 (118155673): phosphoinositide-3-kinase regulatory subunit alpha/beta/delta [K02649]
118170375: phosphoinositide-3-kinase regulatory subunit alpha/beta/delta [K02649]
PIK3R2 (118179019): phosphoinositide-3-kinase regulatory subunit alpha/beta/delta [K02649]
ANAPC1 (118164198): anaphase-promoting complex subunit 1 [K03348]
ANAPC2 (118175367): anaphase-promoting complex subunit 2 [K03349]
CDC27 (118178850): anaphase-promoting complex subunit 3 [K03350]
ANAPC5 (118174861): anaphase-promoting complex subunit 5 [K03352]
CDC16 (118161737): anaphase-promoting complex subunit 6 [K03353]
ANAPC7 (118175017): anaphase-promoting complex subunit 7 [K03354]
CDC23 (118173819): anaphase-promoting complex subunit 8 [K03355]
ANAPC10 (118166023): anaphase-promoting complex subunit 10 [K03357]
ANAPC11 (118158059): anaphase-promoting complex subunit 11 [K03358]
CDC26 (118175386): anaphase-promoting complex subunit 12 [K03359]
FZR1 (118179190): cell division cycle 20-like protein 1, cofactor of APC complex [K03364]
PRKACB (118170694): protein kinase A [K04345; EC 2.7.11.11]
BRAF (118176068): B-Raf proto-oncogene serine/threonine-protein kinase [K04365; EC 2.7.11.1]
RAF1 (118173461): RAF proto-oncogene serine/threonine-protein kinase [K04366; EC 2.7.11.1]
MOS (118162537): proto-oncogene serine/threonine-protein kinase mos [K04367; EC 2.7.11.1]
MAP2K1 (118172413): mitogen-activated protein kinase kinase 1 [K04368; EC 2.7.12.2]
MAPK1 (118174807): mitogen-activated protein kinase 1/3 [K04371; EC 2.7.11.24]
RPS6KA3 (118163687): ribosomal protein S6 kinase alpha-1/2/3/6 [K04373; EC 2.7.11.1]
RPS6KA2 (118163855): ribosomal protein S6 kinase alpha-1/2/3/6 [K04373; EC 2.7.11.1]
RPS6KA6 (118166083): ribosomal protein S6 kinase alpha-1/2/3/6 [K04373; EC 2.7.11.1]
RPS6KA1 (118177681): ribosomal protein S6 kinase alpha-1/2/3/6 [K04373; EC 2.7.11.1]
MAPK10 (118166315): mitogen-activated protein kinase 8/9/10 (c-Jun N-terminal kinase) [K04440; EC 2.7.11.24]
MAPK8 (118169201): mitogen-activated protein kinase 8/9/10 (c-Jun N-terminal kinase) [K04440; EC 2.7.11.24]
MAPK9 (118173608): mitogen-activated protein kinase 8/9/10 (c-Jun N-terminal kinase) [K04440; EC 2.7.11.24]
MAPK11 (118155789): p38 MAP kinase [K04441; EC 2.7.11.24]
MAPK12 (118155798): p38 MAP kinase [K04441; EC 2.7.11.24]
MAPK13 (118178644): p38 MAP kinase [K04441; EC 2.7.11.24]
MAPK14 (118178645): p38 MAP kinase [K04441; EC 2.7.11.24]
INS (118167491): insulin [K04526]
GNAI2 (118157817): guanine nucleotide-binding protein G(i) subunit alpha [K04630]
GNAI1 (118171943): guanine nucleotide-binding protein G(i) subunit alpha [K04630]
118178392: guanine nucleotide-binding protein G(i) subunit alpha [K04630]
IGF1R (118172341): insulin-like growth factor 1 receptor [K05087; EC 2.7.10.1]
IGF1 (118175517): insulin-like growth factor 1 [K05459]
CCNA1 (118165915): cyclin-A [K06627]
CCNA2 (118165943): cyclin-A [K06627]
PLK1 (118157930): polo-like kinase 1 [K06631; EC 2.7.11.21]
CDC25A (118163225): M-phase inducer phosphatase 1 [K06645; EC 3.1.3.48]
KRAS (118156741): GTPase KRas [K07827]
ADCY1 (118162315): adenylate cyclase 1 [K08041; EC 4.6.1.1]
ADCY2 (118163157): adenylate cyclase 2 [K08042; EC 4.6.1.1]
ADCY3 (118164854): adenylate cyclase 3 [K08043; EC 4.6.1.1]
ADCY5 (118170351): adenylate cyclase 5 [K08045; EC 4.6.1.1]
ADCY7 (118172481): adenylate cyclase 7 [K08047; EC 4.6.1.1]
ADCY8 (118161903): adenylate cyclase 8 [K08048; EC 4.6.1.1]
ADCY9 (118174600): adenylate cyclase 9 [K08049; EC 4.6.1.1]
PGR (118168086): progesterone receptor [K08556]
SPDYA (118164036): speedy [K08694]
ANAPC13 (118171418): anaphase-promoting complex subunit 13 [K12456]
MAD2L2 (118177079): mitotic spindle assembly checkpoint protein MAD2B [K13728]
CCNB2 (118172377): G2/mitotic-specific cyclin-B2 [K21770]
118166176: G2/mitotic-specific cyclin-B3 [K21771]
ANAPC15 (118159271): anaphase-promoting complex subunit 15 [K25228]
